glysoja_010741 targets (part 1 of 3)
Glycine soja, PlantRegMap

Method: promoter scan with the factor's binding motif, no further support

Genes with the motif in their promoter (5421):
glysoja_020588, glysoja_002075, glysoja_047057, glysoja_026647, glysoja_025420, glysoja_043527, glysoja_012434, glysoja_032854, glysoja_015960, glysoja_047248, glysoja_030635, glysoja_044016, glysoja_045400, glysoja_008991, glysoja_006648, glysoja_004392, glysoja_032007, glysoja_016576, glysoja_049109, glysoja_040669, glysoja_043551, glysoja_026976, glysoja_030977, glysoja_027273, glysoja_011121,
glysoja_016858, glysoja_011399, glysoja_045550, glysoja_045188, glysoja_006107, glysoja_021242, glysoja_009406, glysoja_024433, glysoja_003440, glysoja_031999, glysoja_026562, glysoja_036045, glysoja_023577, glysoja_007437, glysoja_002553, glysoja_009692, glysoja_000201, glysoja_028443, glysoja_042641, glysoja_025067, glysoja_027307, glysoja_014766, glysoja_005892, glysoja_036887, glysoja_046198,
glysoja_012006, glysoja_038481, glysoja_041478, glysoja_031921, glysoja_024107, glysoja_047513, glysoja_001337, glysoja_013235, glysoja_023230, glysoja_016872, glysoja_019227, glysoja_001019, glysoja_018783, glysoja_045350, glysoja_007932, glysoja_009360, glysoja_042754, glysoja_042124, glysoja_039452, glysoja_016703, glysoja_040685, glysoja_014472, glysoja_022710, glysoja_044289, glysoja_049791,
glysoja_040368, glysoja_011629, glysoja_004665, glysoja_041327, glysoja_022446, glysoja_022874, glysoja_001106, glysoja_011039, glysoja_039704, glysoja_015134, glysoja_003311, glysoja_003314, glysoja_008226, glysoja_033731, glysoja_033494, glysoja_040415, glysoja_035810, glysoja_013010, glysoja_042673, glysoja_000570, glysoja_000217, glysoja_019533, glysoja_041360, glysoja_048623, glysoja_048461,
glysoja_007499, glysoja_028815, glysoja_022827, glysoja_007609, glysoja_014290, glysoja_013762, glysoja_001758, glysoja_021015, glysoja_020338, glysoja_020929, glysoja_013591, glysoja_025931, glysoja_036013, glysoja_015120, glysoja_023443, glysoja_022685, glysoja_019197, glysoja_036275, glysoja_015663, glysoja_033549, glysoja_039215, glysoja_050379, glysoja_048765, glysoja_035150, glysoja_024655,
glysoja_000684, glysoja_012729, glysoja_006312, glysoja_002832, glysoja_043331, glysoja_017118, glysoja_024936, glysoja_038151, glysoja_039609, glysoja_019791, glysoja_031225, glysoja_038030, glysoja_009365, glysoja_022308, glysoja_043951, glysoja_035394, glysoja_041509, glysoja_045668, glysoja_042989, glysoja_040796, glysoja_017182, glysoja_037363, glysoja_010006, glysoja_009493, glysoja_018798,
glysoja_048855, glysoja_040672, glysoja_034458, glysoja_008907, glysoja_027905, glysoja_027799, glysoja_035798, glysoja_015463, glysoja_049590, glysoja_022798, glysoja_033358, glysoja_001861, glysoja_015030, glysoja_015110, glysoja_021059, glysoja_049200, glysoja_012931, glysoja_030684, glysoja_030461, glysoja_021165, glysoja_008745, glysoja_022320, glysoja_020091, glysoja_044071, glysoja_036514,
glysoja_041920, glysoja_015988, glysoja_042220, glysoja_018381, glysoja_010970, glysoja_036700, glysoja_019440, glysoja_008432, glysoja_005665, glysoja_031219, glysoja_027344, glysoja_047152, glysoja_019464, glysoja_019406, glysoja_044693, glysoja_017021, glysoja_029156, glysoja_010390, glysoja_021234, glysoja_000380, glysoja_035049, glysoja_004660, glysoja_016705, glysoja_014666, glysoja_038040,
glysoja_050355, glysoja_022933, glysoja_029922, glysoja_002102, glysoja_011712, glysoja_007580, glysoja_012328, glysoja_005008, glysoja_017062, glysoja_032847, glysoja_006726, glysoja_011552, glysoja_031855, glysoja_047189, glysoja_022488, glysoja_012553, glysoja_015339, glysoja_014876, glysoja_042168, glysoja_004607, glysoja_006797, glysoja_023026, glysoja_044093, glysoja_015860, glysoja_012319,
glysoja_035320, glysoja_021440, glysoja_002790, glysoja_036254, glysoja_014811, glysoja_008615, glysoja_022342, glysoja_024075, glysoja_040694, glysoja_050170, glysoja_046479, glysoja_021202, glysoja_008491, glysoja_030636, glysoja_039072, glysoja_036834, glysoja_005532, glysoja_012051, glysoja_004682, glysoja_003157, glysoja_041606, glysoja_025694, glysoja_014542, glysoja_020893, glysoja_009169,
glysoja_038490, glysoja_035691, glysoja_041781, glysoja_044805, glysoja_009580, glysoja_014664, glysoja_049889, glysoja_010888, glysoja_010036, glysoja_039413, glysoja_024340, glysoja_021241, glysoja_033497, glysoja_039524, glysoja_048006, glysoja_021558, glysoja_014389, glysoja_042760, glysoja_039017, glysoja_005483, glysoja_008695, glysoja_000223, glysoja_001426, glysoja_003648, glysoja_036293,
glysoja_002172, glysoja_018411, glysoja_027557, glysoja_003403, glysoja_044732, glysoja_013167, glysoja_005803, glysoja_034430, glysoja_007723, glysoja_029572, glysoja_012926, glysoja_006941, glysoja_001527, glysoja_034630, glysoja_013889, glysoja_013560, glysoja_016334, glysoja_026288, glysoja_026222, glysoja_041556, glysoja_020641, glysoja_014001, glysoja_039310, glysoja_003504, glysoja_041686,
glysoja_023417, glysoja_031837, glysoja_016912, glysoja_046817, glysoja_046689, glysoja_028249, glysoja_004221, glysoja_016934, glysoja_013156, glysoja_001056, glysoja_006982, glysoja_012916, glysoja_006025, glysoja_031371, glysoja_012627, glysoja_048191, glysoja_004386, glysoja_041714, glysoja_017652, glysoja_004394, glysoja_020728, glysoja_001529, glysoja_023899, glysoja_005476, glysoja_044409,
glysoja_014657, glysoja_018175, glysoja_021527, glysoja_012072, glysoja_002939, glysoja_041578, glysoja_021955, glysoja_023206, glysoja_032786, glysoja_017632, glysoja_046797, glysoja_021056, glysoja_014172, glysoja_002795, glysoja_039739, glysoja_019688, glysoja_043110, glysoja_017112, glysoja_004462, glysoja_048004, glysoja_008466, glysoja_022852, glysoja_007735, glysoja_049213, glysoja_012271,
glysoja_040999, glysoja_026264, glysoja_046420, glysoja_019758, glysoja_020124, glysoja_050017, glysoja_032220, glysoja_039364, glysoja_020981, glysoja_018865, glysoja_038789, glysoja_048357, glysoja_019569, glysoja_023581, glysoja_040000, glysoja_042209, glysoja_046200, glysoja_048415, glysoja_046574, glysoja_034683, glysoja_039504, glysoja_014737, glysoja_046216, glysoja_024206, glysoja_031560,
glysoja_035817, glysoja_022654, glysoja_022923, glysoja_003149, glysoja_019989, glysoja_006164, glysoja_034533, glysoja_037224, glysoja_040923, glysoja_041835, glysoja_045657, glysoja_022680, glysoja_005522, glysoja_012110, glysoja_039427, glysoja_010994, glysoja_005366, glysoja_011578, glysoja_031184, glysoja_041683, glysoja_033615, glysoja_018144, glysoja_042134, glysoja_029448, glysoja_013024,
glysoja_042825, glysoja_024432, glysoja_029629, glysoja_049118, glysoja_010020, glysoja_012911, glysoja_050010, glysoja_004208, glysoja_012877, glysoja_029977, glysoja_011590, glysoja_034146, glysoja_046666, glysoja_039258, glysoja_011063, glysoja_044494, glysoja_026845, glysoja_043266, glysoja_040535, glysoja_018239, glysoja_027998, glysoja_041688, glysoja_038747, glysoja_045880, glysoja_023887,
glysoja_006634, glysoja_006571, glysoja_022572, glysoja_031953, glysoja_006074, glysoja_016463, glysoja_011625, glysoja_036815, glysoja_027706, glysoja_016995, glysoja_016404, glysoja_010999, glysoja_030232, glysoja_047374, glysoja_035176, glysoja_026576, glysoja_040098, glysoja_000730, glysoja_025813, glysoja_016067, glysoja_033246, glysoja_049329, glysoja_009646, glysoja_048865, glysoja_003331,
glysoja_004091, glysoja_004479, glysoja_009794, glysoja_017865, glysoja_002115, glysoja_037618, glysoja_044545, glysoja_011084, glysoja_016580, glysoja_046405, glysoja_028584, glysoja_017605, glysoja_024350, glysoja_005087, glysoja_023217, glysoja_034692, glysoja_048309, glysoja_043245, glysoja_046157, glysoja_044061, glysoja_016602, glysoja_031936, glysoja_004471, glysoja_042672, glysoja_034753,
glysoja_022945, glysoja_007846, glysoja_027561, glysoja_010834, glysoja_030057, glysoja_047991, glysoja_012253, glysoja_014448, glysoja_008269, glysoja_023512, glysoja_034394, glysoja_048715, glysoja_043691, glysoja_011800, glysoja_046435, glysoja_038517, glysoja_005637, glysoja_021683, glysoja_046387, glysoja_025373, glysoja_010103, glysoja_033961, glysoja_001406, glysoja_033892, glysoja_042152,
glysoja_031305, glysoja_047369, glysoja_026970, glysoja_032084, glysoja_045245, glysoja_008404, glysoja_020527, glysoja_042286, glysoja_030798, glysoja_012451, glysoja_043264, glysoja_013409, glysoja_030883, glysoja_048250, glysoja_024603, glysoja_033898, glysoja_015563, glysoja_043449, glysoja_027339, glysoja_037013, glysoja_037119, glysoja_032928, glysoja_009268, glysoja_014778, glysoja_037326,
glysoja_032227, glysoja_019279, glysoja_045487, glysoja_024859, glysoja_008010, glysoja_004600, glysoja_017246, glysoja_034362, glysoja_008474, glysoja_033642, glysoja_022559, glysoja_000279, glysoja_038483, glysoja_015027, glysoja_024406, glysoja_008882, glysoja_032987, glysoja_038466, glysoja_027041, glysoja_008940, glysoja_048544, glysoja_029037, glysoja_022679, glysoja_037032, glysoja_001343,
glysoja_007656, glysoja_041100, glysoja_029028, glysoja_004984, glysoja_018793, glysoja_021049, glysoja_032725, glysoja_027488, glysoja_021355, glysoja_005599, glysoja_026491, glysoja_046085, glysoja_041699, glysoja_038535, glysoja_016946, glysoja_049746, glysoja_026546, glysoja_029258, glysoja_012470, glysoja_049711, glysoja_001168, glysoja_010503, glysoja_038534, glysoja_046843, glysoja_048134,
glysoja_010748, glysoja_039422, glysoja_013826, glysoja_002543, glysoja_043679, glysoja_019105, glysoja_004326, glysoja_018223, glysoja_021223, glysoja_030604, glysoja_028143, glysoja_028676, glysoja_045789, glysoja_046619, glysoja_004103, glysoja_031428, glysoja_037137, glysoja_037698, glysoja_033267, glysoja_011535, glysoja_044432, glysoja_038394, glysoja_023578, glysoja_028992, glysoja_022425,
glysoja_037310, glysoja_039881, glysoja_001485, glysoja_022459, glysoja_033912, glysoja_001754, glysoja_040981, glysoja_032267, glysoja_018108, glysoja_040037, glysoja_014422, glysoja_012523, glysoja_048679, glysoja_002659, glysoja_049539, glysoja_029663, glysoja_039616, glysoja_040330, glysoja_000198, glysoja_040986, glysoja_046268, glysoja_031772, glysoja_037048, glysoja_032649, glysoja_009035,
glysoja_032098, glysoja_028631, glysoja_016243, glysoja_035426, glysoja_001815, glysoja_036479, glysoja_000507, glysoja_033662, glysoja_003528, glysoja_023407, glysoja_047655, glysoja_049375, glysoja_028904, glysoja_012264, glysoja_003712, glysoja_016252, glysoja_029151, glysoja_004503, glysoja_032237, glysoja_039718, glysoja_005840, glysoja_035854, glysoja_035515, glysoja_026824, glysoja_029202,
glysoja_011664, glysoja_011272, glysoja_041946, glysoja_020921, glysoja_000249, glysoja_049782, glysoja_019954, glysoja_019645, glysoja_000037, glysoja_038047, glysoja_031736, glysoja_043971, glysoja_049793, glysoja_013714, glysoja_037266, glysoja_009911, glysoja_049774, glysoja_025447, glysoja_036413, glysoja_006440, glysoja_007726, glysoja_027102, glysoja_005246, glysoja_020677, glysoja_041787,
glysoja_039035, glysoja_035214, glysoja_016080, glysoja_000721, glysoja_007221, glysoja_038827, glysoja_049255, glysoja_007870, glysoja_034237, glysoja_030553, glysoja_015925, glysoja_024646, glysoja_012770, glysoja_042744, glysoja_030297, glysoja_008965, glysoja_043374, glysoja_043011, glysoja_036712, glysoja_001476, glysoja_032853, glysoja_007982, glysoja_047463, glysoja_032416, glysoja_029610,
glysoja_004990, glysoja_044360, glysoja_005762, glysoja_047717, glysoja_015311, glysoja_005950, glysoja_017511, glysoja_043227, glysoja_037752, glysoja_004008, glysoja_013023, glysoja_035308, glysoja_029186, glysoja_031500, glysoja_012683, glysoja_007137, glysoja_049831, glysoja_046316, glysoja_019493, glysoja_010281, glysoja_013726, glysoja_043263, glysoja_032802, glysoja_049841, glysoja_021878,
glysoja_031254, glysoja_040933, glysoja_048652, glysoja_003134, glysoja_007222, glysoja_023815, glysoja_037075, glysoja_018640, glysoja_023185, glysoja_014069, glysoja_043086, glysoja_022634, glysoja_028819, glysoja_026555, glysoja_042150, glysoja_015575, glysoja_017269, glysoja_029737, glysoja_016037, glysoja_004652, glysoja_022424, glysoja_032899, glysoja_026973, glysoja_003732, glysoja_035046,
glysoja_003475, glysoja_018950, glysoja_007853, glysoja_049124, glysoja_039352, glysoja_036003, glysoja_016678, glysoja_025059, glysoja_018566, glysoja_039449, glysoja_003368, glysoja_007789, glysoja_001502, glysoja_038999, glysoja_031381, glysoja_003021, glysoja_044974, glysoja_015586, glysoja_021065, glysoja_024116, glysoja_018295, glysoja_032376, glysoja_020839, glysoja_021516, glysoja_041262,
glysoja_023211, glysoja_019317, glysoja_036393, glysoja_033925, glysoja_045288, glysoja_017007, glysoja_027454, glysoja_024750, glysoja_048210, glysoja_015199, glysoja_033363, glysoja_049589, glysoja_045257, glysoja_041040, glysoja_016595, glysoja_012592, glysoja_037507, glysoja_022739, glysoja_021568, glysoja_030734, glysoja_013675, glysoja_035716, glysoja_002227, glysoja_024942, glysoja_025880,
glysoja_025282, glysoja_022548, glysoja_027259, glysoja_000950, glysoja_005915, glysoja_038514, glysoja_033692, glysoja_012262, glysoja_000576, glysoja_028794, glysoja_035708, glysoja_021074, glysoja_001191, glysoja_029831, glysoja_024493, glysoja_005876, glysoja_042509, glysoja_022291, glysoja_002085, glysoja_010789, glysoja_010465, glysoja_018387, glysoja_045542, glysoja_001062, glysoja_010228,
glysoja_012801, glysoja_023691, glysoja_024144, glysoja_040442, glysoja_030405, glysoja_023257, glysoja_013802, glysoja_035728, glysoja_029399, glysoja_011280, glysoja_005100, glysoja_026567, glysoja_036642, glysoja_039227, glysoja_008694, glysoja_004101, glysoja_016789, glysoja_049382, glysoja_006528, glysoja_040968, glysoja_040608, glysoja_030484, glysoja_014612, glysoja_023221, glysoja_033017,
glysoja_035548, glysoja_026939, glysoja_012222, glysoja_003522, glysoja_011339, glysoja_045545, glysoja_037022, glysoja_037964, glysoja_019022, glysoja_017701, glysoja_001063, glysoja_046827, glysoja_047180, glysoja_028679, glysoja_001024, glysoja_031823, glysoja_010129, glysoja_026458, glysoja_036060, glysoja_045344, glysoja_040788, glysoja_022491, glysoja_008830, glysoja_021060, glysoja_038160,
glysoja_029402, glysoja_012994, glysoja_049733, glysoja_021294, glysoja_024640, glysoja_014028, glysoja_040032, glysoja_018391, glysoja_021668, glysoja_012301, glysoja_023548, glysoja_045330, glysoja_009864, glysoja_045763, glysoja_038422, glysoja_009212, glysoja_017144, glysoja_007939, glysoja_030601, glysoja_024805, glysoja_038922, glysoja_022767, glysoja_000756, glysoja_020012, glysoja_023570,
glysoja_004467, glysoja_004580, glysoja_006701, glysoja_044317, glysoja_001703, glysoja_005336, glysoja_010296, glysoja_012405, glysoja_006362, glysoja_029802, glysoja_016905, glysoja_043441, glysoja_013586, glysoja_048358, glysoja_004644, glysoja_000529, glysoja_007489, glysoja_006929, glysoja_048757, glysoja_025071, glysoja_000959, glysoja_014312, glysoja_030162, glysoja_043272, glysoja_041111,
glysoja_027818, glysoja_028977, glysoja_028123, glysoja_013600, glysoja_021951, glysoja_027518, glysoja_036575, glysoja_027221, glysoja_029765, glysoja_047233, glysoja_002029, glysoja_040560, glysoja_044687, glysoja_000311, glysoja_021682, glysoja_020393, glysoja_038572, glysoja_049361, glysoja_020667, glysoja_018038, glysoja_032866, glysoja_046153, glysoja_023518, glysoja_015613, glysoja_018147,
glysoja_005247, glysoja_003063, glysoja_008066, glysoja_021853, glysoja_006168, glysoja_002090, glysoja_015034, glysoja_012133, glysoja_025292, glysoja_001181, glysoja_025686, glysoja_021824, glysoja_034229, glysoja_017862, glysoja_022753, glysoja_046734, glysoja_035954, glysoja_036714, glysoja_024329, glysoja_046785, glysoja_027069, glysoja_023971, glysoja_039710, glysoja_042830, glysoja_044510,
glysoja_007002, glysoja_039728, glysoja_007354, glysoja_021949, glysoja_013384, glysoja_012092, glysoja_017638, glysoja_041061, glysoja_013700, glysoja_027496, glysoja_021465, glysoja_042725, glysoja_043544, glysoja_027271, glysoja_046028, glysoja_007445, glysoja_016061, glysoja_009037, glysoja_009674, glysoja_029569, glysoja_034179, glysoja_005902, glysoja_001575, glysoja_041949, glysoja_036224,
glysoja_008959, glysoja_006064, glysoja_005465, glysoja_034612, glysoja_025278, glysoja_049369, glysoja_047086, glysoja_031808, glysoja_020333, glysoja_008810, glysoja_025560, glysoja_017257, glysoja_028727, glysoja_015097, glysoja_015292, glysoja_013110, glysoja_021398, glysoja_015041, glysoja_017828, glysoja_014834, glysoja_038775, glysoja_018770, glysoja_028729, glysoja_040229, glysoja_005305,
glysoja_026620, glysoja_045169, glysoja_046644, glysoja_017804, glysoja_016331, glysoja_050327, glysoja_002647, glysoja_011273, glysoja_032941, glysoja_049655, glysoja_020794, glysoja_034584, glysoja_008784, glysoja_004681, glysoja_028367, glysoja_002692, glysoja_015601, glysoja_000486, glysoja_045590, glysoja_024842, glysoja_034670, glysoja_020261, glysoja_039386, glysoja_032914, glysoja_012147,
glysoja_002104, glysoja_011213, glysoja_032817, glysoja_008744, glysoja_021047, glysoja_002155, glysoja_004266, glysoja_040907, glysoja_046789, glysoja_036909, glysoja_035392, glysoja_011365, glysoja_045596, glysoja_014989, glysoja_014923, glysoja_003031, glysoja_005330, glysoja_023642, glysoja_039168, glysoja_006552, glysoja_030296, glysoja_011416, glysoja_044095, glysoja_023145, glysoja_001372,
glysoja_004615, glysoja_021038, glysoja_046534, glysoja_048293, glysoja_033122, glysoja_000040, glysoja_029436, glysoja_026889, glysoja_029670, glysoja_020099, glysoja_033599, glysoja_019206, glysoja_030264, glysoja_008359, glysoja_041982, glysoja_015094, glysoja_002214, glysoja_008168, glysoja_049563, glysoja_030080, glysoja_021941, glysoja_029928, glysoja_027727, glysoja_001708, glysoja_000599,
glysoja_040123, glysoja_005194, glysoja_019325, glysoja_026108, glysoja_046031, glysoja_031063, glysoja_012912, glysoja_037054, glysoja_048560, glysoja_003832, glysoja_042490, glysoja_014249, glysoja_046337, glysoja_018656, glysoja_011381, glysoja_022585, glysoja_002916, glysoja_048716, glysoja_024707, glysoja_021338, glysoja_044851, glysoja_043715, glysoja_014626, glysoja_046751, glysoja_010965,
glysoja_019365, glysoja_037270, glysoja_019901, glysoja_047203, glysoja_005324, glysoja_044413, glysoja_019445, glysoja_004511, glysoja_044143, glysoja_011786, glysoja_034062, glysoja_030033, glysoja_042472, glysoja_017460, glysoja_012062, glysoja_006595, glysoja_012736, glysoja_046016, glysoja_038164, glysoja_029981, glysoja_000200, glysoja_036385, glysoja_008571, glysoja_018105, glysoja_040181,
glysoja_029018, glysoja_022822, glysoja_045889, glysoja_025738, glysoja_046264, glysoja_034554, glysoja_010468, glysoja_011295, glysoja_030782, glysoja_042261, glysoja_025674, glysoja_042438, glysoja_007007, glysoja_018118, glysoja_030357, glysoja_028861, glysoja_032331, glysoja_029389, glysoja_041117, glysoja_022842, glysoja_003423, glysoja_032455, glysoja_022847, glysoja_046043, glysoja_038651,
glysoja_022512, glysoja_021900, glysoja_004237, glysoja_003913, glysoja_040878, glysoja_042014, glysoja_023626, glysoja_022356, glysoja_046902, glysoja_008815, glysoja_014188, glysoja_011148, glysoja_009746, glysoja_046712, glysoja_023210, glysoja_047911, glysoja_039157, glysoja_013316, glysoja_004321, glysoja_044613, glysoja_025372, glysoja_038530, glysoja_000102, glysoja_047264, glysoja_013379,
glysoja_026086, glysoja_030745, glysoja_035936, glysoja_046386, glysoja_033592, glysoja_009307, glysoja_029069, glysoja_035970, glysoja_018096, glysoja_024844, glysoja_036999, glysoja_020924, glysoja_001499, glysoja_032136, glysoja_003538, glysoja_040469, glysoja_007920, glysoja_022251, glysoja_009295, glysoja_049394, glysoja_001108, glysoja_011224, glysoja_023070, glysoja_000755, glysoja_006555,
glysoja_025630, glysoja_037508, glysoja_014552, glysoja_040957, glysoja_003174, glysoja_025021, glysoja_027728, glysoja_013406, glysoja_012399, glysoja_037729, glysoja_039264, glysoja_037589, glysoja_009127, glysoja_003003, glysoja_017386, glysoja_036052, glysoja_005995, glysoja_020049, glysoja_010775, glysoja_014220, glysoja_039951, glysoja_016199, glysoja_045975, glysoja_047841, glysoja_048920,
glysoja_041997, glysoja_036606, glysoja_000316, glysoja_045223, glysoja_011614, glysoja_038093, glysoja_040025, glysoja_033876, glysoja_022790, glysoja_009722, glysoja_027362, glysoja_003130, glysoja_012057, glysoja_041758, glysoja_025312, glysoja_001259, glysoja_043911, glysoja_028626, glysoja_037076, glysoja_011923, glysoja_026452, glysoja_045732, glysoja_025618, glysoja_037497, glysoja_037469,
glysoja_033830, glysoja_040207, glysoja_031276, glysoja_046977, glysoja_018231, glysoja_021248, glysoja_016670, glysoja_045255, glysoja_039297, glysoja_040522, glysoja_046690, glysoja_006955, glysoja_028041, glysoja_039049, glysoja_014805, glysoja_030574, glysoja_016826, glysoja_023238, glysoja_025689, glysoja_025232, glysoja_033803, glysoja_047788, glysoja_022546, glysoja_009759, glysoja_033842,
glysoja_000988, glysoja_038149, glysoja_001976, glysoja_018141, glysoja_020316, glysoja_043761, glysoja_038064, glysoja_010112, glysoja_025326, glysoja_005105, glysoja_013257, glysoja_007713, glysoja_009256, glysoja_049083, glysoja_046193, glysoja_033206, glysoja_001841, glysoja_030444, glysoja_035151, glysoja_001360, glysoja_000989, glysoja_030443, glysoja_029424, glysoja_042263, glysoja_019455,
glysoja_009303, glysoja_020267, glysoja_024656, glysoja_020299, glysoja_018031, glysoja_006484, glysoja_028076, glysoja_014867, glysoja_032361, glysoja_011514, glysoja_034459, glysoja_012628, glysoja_043385, glysoja_046792, glysoja_035776, glysoja_013576, glysoja_028161, glysoja_009405, glysoja_013289, glysoja_017117, glysoja_027564, glysoja_016651, glysoja_036988, glysoja_036321, glysoja_007710,
glysoja_005717, glysoja_006756, glysoja_008367, glysoja_001174, glysoja_043817, glysoja_036414, glysoja_016704, glysoja_024992, glysoja_027531, glysoja_002058, glysoja_014007, glysoja_042565, glysoja_017742, glysoja_014707, glysoja_025753, glysoja_032418, glysoja_024977, glysoja_002173, glysoja_008673, glysoja_008994, glysoja_041956, glysoja_045562, glysoja_012579, glysoja_044950, glysoja_006636,
glysoja_002301, glysoja_049621, glysoja_007810, glysoja_048794, glysoja_024943, glysoja_048338, glysoja_009065, glysoja_024345, glysoja_030308, glysoja_046983, glysoja_036317, glysoja_036828, glysoja_029944, glysoja_032367, glysoja_026610, glysoja_039844, glysoja_005871, glysoja_008434, glysoja_024778, glysoja_026110, glysoja_047970, glysoja_030149, glysoja_042340, glysoja_043133, glysoja_028682,
glysoja_038948, glysoja_029562, glysoja_007872, glysoja_047614, glysoja_025040, glysoja_033462, glysoja_004412, glysoja_010786, glysoja_022550, glysoja_027421, glysoja_008022, glysoja_015600, glysoja_041941, glysoja_008374, glysoja_004372, glysoja_036140, glysoja_020038, glysoja_006544, glysoja_046812, glysoja_033698, glysoja_040295, glysoja_036435, glysoja_005211, glysoja_017162, glysoja_028273,
glysoja_001924, glysoja_040134, glysoja_021812, glysoja_017850, glysoja_006535, glysoja_006853, glysoja_034761, glysoja_031430, glysoja_030928, glysoja_004881, glysoja_006879, glysoja_026282, glysoja_013661, glysoja_008030, glysoja_007971, glysoja_014879, glysoja_000347, glysoja_043106, glysoja_015485, glysoja_029881, glysoja_004718, glysoja_041273, glysoja_001825, glysoja_011875, glysoja_018992,
glysoja_020630, glysoja_004738, glysoja_015430, glysoja_028599, glysoja_008193, glysoja_024234, glysoja_033668, glysoja_005852, glysoja_044519, glysoja_028638, glysoja_018469, glysoja_040008, glysoja_017909, glysoja_045852, glysoja_048666, glysoja_007267, glysoja_031130, glysoja_000404, glysoja_034161, glysoja_011772, glysoja_037306, glysoja_011177, glysoja_028739, glysoja_003259, glysoja_000063,
glysoja_047687, glysoja_012033, glysoja_006166, glysoja_038743, glysoja_032464, glysoja_035152, glysoja_013227, glysoja_008338, glysoja_034681, glysoja_028241, glysoja_027294, glysoja_007671, glysoja_019012, glysoja_015864, glysoja_002005, glysoja_013796, glysoja_027105, glysoja_008702, glysoja_037546, glysoja_013112, glysoja_020037, glysoja_000598, glysoja_005500, glysoja_031704, glysoja_030107,
glysoja_039388, glysoja_046969, glysoja_030160, glysoja_036006, glysoja_005552, glysoja_005820, glysoja_049683, glysoja_008825, glysoja_034183, glysoja_017483, glysoja_028329, glysoja_006313, glysoja_036146, glysoja_001880, glysoja_037832, glysoja_035821, glysoja_036743, glysoja_036910, glysoja_040801, glysoja_048360, glysoja_028034, glysoja_040455, glysoja_016566, glysoja_004132, glysoja_035712,
glysoja_019031, glysoja_023155, glysoja_041280, glysoja_010047, glysoja_011397, glysoja_030254, glysoja_030045, glysoja_031124, glysoja_029701, glysoja_031644, glysoja_040255, glysoja_025131, glysoja_048879, glysoja_027549, glysoja_029035, glysoja_041226, glysoja_048727, glysoja_037225, glysoja_038900, glysoja_002695, glysoja_008921, glysoja_049920, glysoja_019547, glysoja_036868, glysoja_015279,
glysoja_023021, glysoja_048999, glysoja_030593, glysoja_003036, glysoja_007451, glysoja_046461, glysoja_042504, glysoja_043389, glysoja_048291, glysoja_005365, glysoja_006374, glysoja_008972, glysoja_022989, glysoja_045910, glysoja_032721, glysoja_033713, glysoja_038459, glysoja_030489, glysoja_011456, glysoja_024272, glysoja_020225, glysoja_013794, glysoja_017886, glysoja_009029, glysoja_039069,
glysoja_030810, glysoja_028130, glysoja_010911, glysoja_000246, glysoja_028079, glysoja_014588, glysoja_048880, glysoja_021517, glysoja_023477, glysoja_044226, glysoja_000626, glysoja_018271, glysoja_024284, glysoja_010806, glysoja_045622, glysoja_002144, glysoja_032532, glysoja_026508, glysoja_014704, glysoja_002132, glysoja_042859, glysoja_038930, glysoja_007663, glysoja_015633, glysoja_020990,
glysoja_029972, glysoja_022974, glysoja_041351, glysoja_007677, glysoja_036015, glysoja_009855, glysoja_017864, glysoja_012690, glysoja_032278, glysoja_020503, glysoja_016969, glysoja_047015, glysoja_018900, glysoja_046424, glysoja_015351, glysoja_001034, glysoja_027422, glysoja_023251, glysoja_027615, glysoja_018633, glysoja_005135, glysoja_014463, glysoja_020138, glysoja_011463, glysoja_015535,
glysoja_024060, glysoja_045502, glysoja_041096, glysoja_005307, glysoja_030344, glysoja_017988, glysoja_029175, glysoja_040707, glysoja_038138, glysoja_042937, glysoja_021561, glysoja_000704, glysoja_003352, glysoja_009173, glysoja_014779, glysoja_026665, glysoja_040370, glysoja_030875, glysoja_009659, glysoja_000038, glysoja_036184, glysoja_037695, glysoja_049869, glysoja_012722, glysoja_042272,
glysoja_004280, glysoja_031177, glysoja_002453, glysoja_040636, glysoja_017528, glysoja_040444, glysoja_004087, glysoja_049328, glysoja_006923, glysoja_033569, glysoja_034051, glysoja_033376, glysoja_041608, glysoja_028226, glysoja_042955, glysoja_014932, glysoja_047272, glysoja_029323, glysoja_023746, glysoja_023944, glysoja_036461, glysoja_027608, glysoja_014347, glysoja_040157, glysoja_045389,
glysoja_038001, glysoja_029437, glysoja_000021, glysoja_016065, glysoja_016657, glysoja_001511, glysoja_046234, glysoja_002223, glysoja_035867, glysoja_021631, glysoja_011911, glysoja_034551, glysoja_039858, glysoja_049763, glysoja_004248, glysoja_026783, glysoja_034448, glysoja_041292, glysoja_033077, glysoja_032326, glysoja_027576, glysoja_040056, glysoja_040168, glysoja_035884, glysoja_016240,
glysoja_012398, glysoja_041961, glysoja_031910, glysoja_003503, glysoja_001615, glysoja_040481, glysoja_006847, glysoja_001090, glysoja_039885, glysoja_019182, glysoja_021122, glysoja_034342, glysoja_007118, glysoja_042255, glysoja_028417, glysoja_040450, glysoja_025087, glysoja_015312, glysoja_030441, glysoja_040540, glysoja_022084, glysoja_002808, glysoja_006517, glysoja_022324, glysoja_006343,
glysoja_022068, glysoja_014478, glysoja_027876, glysoja_042116, glysoja_031107, glysoja_029166, glysoja_025051, glysoja_002424, glysoja_008296, glysoja_008518, glysoja_038283, glysoja_000294, glysoja_039244, glysoja_048239, glysoja_027121, glysoja_005081, glysoja_044698, glysoja_024995, glysoja_017530, glysoja_026828, glysoja_019654, glysoja_003609, glysoja_036277, glysoja_001651, glysoja_018587,
glysoja_004813, glysoja_010524, glysoja_046377, glysoja_015527, glysoja_034836, glysoja_039733, glysoja_045281, glysoja_038110, glysoja_007077, glysoja_022295, glysoja_014992, glysoja_045126, glysoja_032065, glysoja_033633, glysoja_028247, glysoja_027487, glysoja_011863, glysoja_044857, glysoja_004250, glysoja_002201, glysoja_029512, glysoja_022415, glysoja_007682, glysoja_033846, glysoja_039061,
glysoja_046721, glysoja_037648, glysoja_036833, glysoja_043242, glysoja_018647, glysoja_004470, glysoja_034385, glysoja_021016, glysoja_005359, glysoja_009764, glysoja_029457, glysoja_039573, glysoja_031568, glysoja_009681, glysoja_001719, glysoja_003808, glysoja_007297, glysoja_001345, glysoja_034606, glysoja_026166, glysoja_011867, glysoja_020020, glysoja_033210, glysoja_003068, glysoja_044496,
glysoja_001628, glysoja_009479, glysoja_004243, glysoja_023179, glysoja_042803, glysoja_024571, glysoja_021895, glysoja_006794, glysoja_026792, glysoja_016921, glysoja_034059, glysoja_019264, glysoja_037428, glysoja_028471, glysoja_035248, glysoja_037783, glysoja_047501, glysoja_047106, glysoja_024614, glysoja_018754, glysoja_020976, glysoja_030285, glysoja_020596, glysoja_037234, glysoja_025377
